Isoleucine, leucine, valine biosynthesis in Spongiibacter IMCC21906

Genome GCF_001010805.1 (Gammaproteobacteria); 10 of 11 orthologous groups present.

- IlvA, Threonine deaminase (COG1171; EC 4.3.1.19): IMCC21906_RS03810 (WP_047011069.1, 505 aa)
- IlvB, Acetolactate synthase large subunit (COG0028; EC 2.2.1.6): IMCC21906_RS06435 (WP_047011478.1, 582 aa)
- IlvH, Acetolactate synthase small subunit (COG0440; EC 2.2.1.6): IMCC21906_RS06440 (WP_047011479.1, 163 aa)
- IlvC, Ketol-acid reductoisomerase (COG0059; EC 1.1.1.86): IMCC21906_RS12570 (WP_047012455.1, 491 aa), IMCC21906_RS12650 (WP_047012464.1, 491 aa)
- IlvD, Dihydroxyacid dehydratase (COG0129; EC 4.2.1.9): IMCC21906_RS02920 (WP_047010915.1, 613 aa), IMCC21906_RS07545 (WP_047011659.1, 602 aa)
- LeuA, Isopropylmalate synthase (COG0119; EC 2.3.3.13): IMCC21906_RS01930 (WP_047010752.1, 337 aa), IMCC21906_RS12805 (WP_047012489.1, 561 aa), IMCC21906_RS13350 (WP_047012576.1, 344 aa)
- LeuC, 3-isopropylmalate dehydratase large subunit (COG0065; EC 4.2.1.33): IMCC21906_RS11380 (WP_047012266.1, 478 aa)
- LeuD, 3-isopropylmalate dehydratase small subunit (COG0066; EC 4.2.1.33): IMCC21906_RS11375 (WP_047012265.1, 214 aa)
- IlvE, Branched-chain amino acid aminotransferase (COG0115; EC 2.6.1.42): IMCC21906_RS01370 (WP_047010666.1, 308 aa), IMCC21906_RS10625 (WP_047012148.1, 274 aa)
- AspB, Alanine aminotransferase (COG0436; EC 2.6.1.2): IMCC21906_RS04265 (WP_197085949.1, 386 aa), IMCC21906_RS10790 (WP_047013351.1, 413 aa), IMCC21906_RS11875 (WP_047012348.1, 380 aa), IMCC21906_RS13020 (WP_047012527.1, 397 aa)
Not found in this genome: TyrB (COG1448)
